Organism: Ceratophyllum demersum
Source: MapMan bin assignment (PLAZA 5.0)

Genes assigned to this bin (4):
CDE03G0150 CDE04G2949 CDE06G2759 CDE07G0417

MapMan bin: Phytohormone action > ethylene > perception and signal transduction > EIN3-substrate-adaptor of SCF ubiquitin protein ligase complex (EBF)
Identifier: 11.5.2.9
Parent bin: Phytohormone action > ethylene > perception and signal transduction
